Phytohormone action > salicylic acid > biosynthesis > isochorismate synthase
Brassica napus, MapMan bin assignment (PLAZA 5.0)

Identifier: 11.8.1.1
Parent bin: Phytohormone action > salicylic acid > biosynthesis

Genes assigned to this bin (9):
- C08p19030
- C06p48750
- C05p17290
- A07p29260
- C02p32080
- A02p19540
- A06p15100
- C06p33160
- A08p30110
